# Arginine biosynthesis - Kosakonia sp. MUSA4
KEGG pathway kou00220
Organism: Kosakonia sp. MUSA4 (Prokaryotes > Bacteria > Enterobacteria > Kosakonia)
Genes are placed on KEGG's reference pathway by orthology. The organism may not use every step.
Class: Metabolism > Amino acid metabolism

## Ornithine biosynthesis, glutamate => ornithine (module M00028, complete in this genome)
1. L-Glutamate => N-Acetyl-L-glutamate. Acetyl-CoA + L-Glutamate <=> CoA + N-Acetyl-L-glutamate (R00259, EC 2.3.1.1). Catalysed by amino-acid N-acetyltransferase: C0557_20890.
2. N-Acetyl-L-glutamate => N-Acetyl-L-glutamate 5-phosphate. ATP + N-Acetyl-L-glutamate <=> ADP + N-Acetyl-L-glutamate 5-phosphate (R02649, EC 2.7.2.8). Catalysed by acetylglutamate kinase: argB (C0557_27040).
3. N-Acetyl-L-glutamate 5-phosphate => N-Acetyl-L-glutamate 5-semialdehyde. N-Acetyl-L-glutamate 5-semialdehyde + Orthophosphate + NADP+ <=> N-Acetyl-L-glutamate 5-phosphate + NADPH + H+ (R03443, EC 1.2.1.38). Catalysed by N-acetyl-gamma-glutamyl-phosphate reductase: C0557_27035.
4. N-Acetyl-L-glutamate 5-semialdehyde => N-Acetylornithine. N-Acetylornithine + 2-Oxoglutarate <=> N-Acetyl-L-glutamate 5-semialdehyde + L-Glutamate (R02283, EC 2.6.1.11). Catalysed by acetylornithine/N-succinyldiaminopimelate aminotransferase: C0557_24280.
5. N-Acetylornithine => L-Ornithine. N-Acetylornithine + H2O <=> Acetate + L-Ornithine (R00669, EC 3.5.1.16). Catalysed by acetylornithine deacetylase: argE (C0557_13700), C0557_27030.

## Arginine biosynthesis, ornithine => arginine (module M00844, complete in this genome)
1. Carbamoyl phosphate + L-Ornithine => L-Citrulline. Carbamoyl phosphate + L-Ornithine <=> Orthophosphate + L-Citrulline (R01398, EC 2.1.3.3). Catalysed by ornithine carbamoyltransferase: argF (C0557_01575), argF (C0557_01595).
2. L-Citrulline + L-Aspartate => N-(L-Arginino)succinate. ATP + L-Citrulline + L-Aspartate <=> AMP + Diphosphate + N-(L-Arginino)succinate (R01954, EC 6.3.4.5). Catalysed by argininosuccinate synthase: C0557_23420.
3. N-(L-Arginino)succinate => L-Arginine + Fumarate. N-(L-Arginino)succinate <=> Fumarate + L-Arginine (R01086, EC 4.3.2.1). Catalysed by argininosuccinate lyase: C0557_27045.

## Ornithine-ammonia cycle (module M00978, partly present)
1. Ammonia => L-Glutamine. ATP + L-Glutamate + Ammonia <=> ADP + Orthophosphate + L-Glutamine (R00253, EC 6.3.1.2). Catalysed by glutamine synthetase: glnA (C0557_26445).
2. L-Glutamine => Carbamoyl phosphate. 2 ATP + L-Glutamine + HCO3- + H2O <=> 2 ADP + Orthophosphate + L-Glutamate + Carbamoyl phosphate (R00575, EC 6.3.5.5). Catalysed by carbamoyl-phosphate synthase large subunit: carB (C0557_02845); carbamoyl-phosphate synthase small subunit: C0557_02840.
3. Carbamoyl phosphate => L-Citrulline. Reaction R01398 (argF), as in step 1 of module M00844.
4. L-Citrulline => N-(L-Arginino)succinate. Reaction R01954 (C0557_23420), as in step 2 of module M00844.
5. N-(L-Arginino)succinate => L-Arginine. Reaction R01086 (C0557_27045), as in step 3 of module M00844.
6. L-Arginine => CO2 + Ammonia. Reaction R13308. No gene is listed for this step.

## Further reactions
N-Acetyl-L-citrulline => L-Citrulline. N-Acetyl-L-citrulline + H2O <=> Acetate + L-Citrulline (R09107, EC 3.5.1.16). Catalysed by acetylornithine deacetylase: argE, C0557_27030.
Ammonia <=> Carbamoyl phosphate. ATP + Ammonia + HCO3- <=> ADP + Carbamoyl phosphate + H2O (R00150, EC 2.7.2.2). Catalysed by carbamate kinase: arcC (C0557_01580).
L-Glutamate <=> Ammonia. L-Glutamate + NADP+ + H2O <=> 2-Oxoglutarate + Ammonia + NADPH + H+ (R00248, EC 1.4.1.4). Catalysed by glutamate dehydrogenase (NADP+): C0557_09785.
L-Arginine <=> L-Citrulline. L-Arginine + H2O <=> L-Citrulline + Ammonia (R00552, EC 3.5.3.6). Catalysed by arginine deiminase: arcA (C0557_01585).
L-Glutamine => Ammonia. L-Glutamine + H2O <=> L-Glutamate + Ammonia (R00256, EC 3.5.1.2, 6.3.5.5). Catalysed by glutaminase: C0557_11425; carbamoyl-phosphate synthase large subunit: carB; carbamoyl-phosphate synthase small subunit: C0557_02840.
Urea <=> Urea-1-carboxylate. ATP + Urea + HCO3- <=> ADP + Orthophosphate + Urea-1-carboxylate (R00774, EC 6.3.4.6). Catalysed by urea/guanidine carboxylase: uca (C0557_07835), uca (C0557_13850).
Urea-1-carboxylate => CO2. Urea-1-carboxylate + H2O <=> 2 CO2 + 2 Ammonia (R00005, EC 3.5.1.54). Catalysed by allophanate hydrolase: atzF (C0557_07840), atzF (C0557_13855).
2-Oxoglutarate => L-Glutamate. L-Alanine + 2-Oxoglutarate <=> Pyruvate + L-Glutamate (R00258, EC 2.6.1.2). Catalysed by alanine-synthesizing transaminase: C0557_17380.
2-Oxoglutarate => L-Glutamate. L-Aspartate + 2-Oxoglutarate <=> Oxaloacetate + L-Glutamate (R00355, EC 2.6.1.1). Catalysed by aspartate aminotransferase: C0557_08320.

## Modules complete in this genome
Ornithine biosynthesis, glutamate => ornithine (M00028)
Arginine biosynthesis, ornithine => arginine (M00844)
